RRAS2: predicted functional interactions
Reactome functional interaction network. Organism: Homo sapiens.

RRAS2 has a predicted functional interaction (classifier score) with AFDN (0.91), ARAF (0.91), CDC42 (0.92), CDK2 (0.92), KRAS (0.93), MRAS (0.89), RAC2 (0.92), RAF1 (0.91), RALGDS (0.88), RGL1 (0.91), RGL3 (0.91), RHOA (0.92), RHOB (0.92), RHOF (0.92), RHOJ (0.95), RHOQ (0.95), RIN1 (0.91), RND1 (0.92), RND2 (0.92), RRAS (0.89).